Organism: Glycine max
Source: MapMan bin assignment (MapMan store resource 533)

Genes assigned to this bin (2):
- LOC100778490 (lipid phosphate phosphatase delta)
- LOC100807865 (lipid phosphate phosphatase delta)

MapMan bin: Lipid metabolism > sphingolipid metabolism > sphingolipid phosphorylation > long-chain base phosphate metabolism > sphingoid long-chain base phosphate phosphatase (SPP1)
Identifier: 5.4.5.3.3
Parent bin: Lipid metabolism > sphingolipid metabolism > sphingolipid phosphorylation > long-chain base phosphate metabolism
